Oxidoreductases: acting on the CH-OH group of donors (EC 1.1) in the metabolic network rhea_KORVE of Koribacter versatilis (strain Ellin345)

- ketol-acid reductoisomerase (NADP(+)): (2R,3R)-2,3-dihydroxy-3-methylpentanoate + NADP(+) <=> NADPH + H(+) + (S)-2-ethyl-2-hydroxy-3-oxobutanoate [generic compartment 1]. Genes: Acid345_3106. EC 1.1.1.86
- ketol-acid reductoisomerase (NADP(+)): (2S)-2-acetolactate + NADPH + H(+) <=> NADP(+) + (2R)-2,3-dihydroxy-3-methylbutanoate [generic compartment 1]. Genes: Acid345_3106. EC 1.1.1.86
- glycerol-3-phosphate dehydrogenase [NAD(P)(+)]: NADH + H(+) + dihydroxyacetone phosphate <=> NAD(+) + sn-glycerol 3-phosphate [generic compartment 1]. Genes: Acid345_2137. EC 1.1.1.94
- glycerol-3-phosphate dehydrogenase [NAD(P)(+)]: NADP(+) + sn-glycerol 3-phosphate <=> NADPH + H(+) + dihydroxyacetone phosphate [generic compartment 1]. Genes: Acid345_2137. EC 1.1.1.94
